Organism: Dioscorea dumetorum
Source: MapMan bin assignment (PLAZA 5.0)

Genes assigned to this bin (5):
DDU228G0005, DDU314G0287, DDU681G0236, DDU784G0026, DDU801G0358

MapMan bin: RNA biosynthesis > transcriptional regulation > WRKY transcription factor activity > WRKY-regulatory transcriptional co-factor (VQ)
Identifier: 15.5.22.2
Parent bin: RNA biosynthesis > transcriptional regulation > WRKY transcription factor activity
